Butanoate metabolism in Clostridium combesii

Class: Lipid metabolism. Proteins placed by automatic annotation (unreviewed entries).

Other members. Genes: CS538_18390 (A0A2G7H3G6)
